Organism: Hylia prasina. Proteins placed by automatic annotation (unreviewed entries).

Sub-pathway: N-formimidoyl-L-glutamate from L-histidine
Step 3 of 3: imidazolonepropionase (EC 3.5.2.7). Genes: Amdhd1 (HYLPRA_R06436, A0A7K5WP10)
  4-imidazolone-5-propanoate + H2O = N-formimidoyl-L-glutamate [RHEA:23660]

Not placed at a step:
Other members. Genes: Ftcd (HYLPRA_R02883, A0A7K5WUW1)

Pathway: L-histidine degradation into L-glutamate (amino-acid degradation) in Hylia prasina.
